Pathway: Peroxisome - Maioricimonas rarisocia
KEGG pathway mri04146
Organism: Maioricimonas rarisocia (Prokaryotes > Bacteria > Planctomycetota > Maioricimonas)
Genes are placed on KEGG's reference pathway by orthology. The organism may not use every step.
Class: Cellular Processes > Transport and catabolism

Genes:
fadD (Mal4_38590): Long-chain-fatty-acid--CoA ligase [K01897; EC 6.2.1.3]
pucG (Mal4_34400): Purine catabolism protein PucG [K00830; EC 2.6.1.44, 2.6.1.45, 2.6.1.51]
sodC (Mal4_38330): Superoxide dismutase [Cu-Zn] precursor [K04565; EC 1.15.1.1]
sodA (Mal4_29010): Superoxide dismutase [Mn] [K04564; EC 1.15.1.1]
